MapMan bin: Cell cycle organisation > mitosis and meiosis > meiotic recombination > meiotic crossover > class I interference-sensitive crossover pathway > accessory protein (BVF1)
Species: Setaria italica
Database: MapMan bin assignment (PLAZA 5.0)
Identifier: 13.3.5.5.1.9
Parent bin: Cell cycle organisation > mitosis and meiosis > meiotic recombination > meiotic crossover > class I interference-sensitive crossover pathway

Genes assigned to this bin (1):
- Seita.5G173800
